Pathway: Oxidative phosphorylation - Idiomarina sp. X4
KEGG pathway idi00190
Organism: Idiomarina sp. X4 (Prokaryotes > Bacteria > other Gammaproteobacteria > Idiomarina)
Projected from a reference pathway through KEGG orthologs, so not all of it need apply to this organism.
Class: Metabolism > Energy metabolism

## Reactions
- Succinate + Quinone => Fumarate + Hydroquinone. Quinone + Succinate <=> Hydroquinone + Fumarate (R02164, EC 1.3.5.1). Catalysed by succinate dehydrogenase flavoprotein subunit: CWC33_10735; succinate dehydrogenase iron-sulfur subunit: sdhB (CWC33_10740); succinate dehydrogenase cytochrome b subunit: sdhC (CWC33_10725); succinate dehydrogenase membrane anchor subunit: sdhD (CWC33_10730).

## Other genes on the map
- CWC33_10115: FAD-dependent oxidoreductase [K03885; EC 1.6.5.9]
- petA (CWC33_03620): ubiquinol-cytochrome c reductase iron-sulfur subunit [K00411; EC 7.1.1.8]
- CWC33_03615: cytochrome bc complex cytochrome b subunit [K00412]
- CWC33_03610: cytochrome c1 [K00413]
- CWC33_04365: protoheme IX farnesyltransferase [K02257; EC 2.5.1.141]
- CWC33_04340: cytochrome c oxidase subunit 3 [K02276; EC 7.1.1.9]
- ctaD (CWC33_04330): cytochrome c oxidase subunit I [K02274; EC 7.1.1.9]
- coxB (CWC33_04325): cytochrome c oxidase subunit II [K02275; EC 7.1.1.9]
- CWC33_04335: cytochrome c oxidase assembly protein [K02258]
- CWC33_04360: cytochrome B [K02259; EC 1.17.99.9]
- ccoN (CWC33_11850): cytochrome-c oxidase, cbb3-type subunit I [K00404; EC 7.1.1.9]
- ccoO (CWC33_11845): cytochrome-c oxidase, cbb3-type subunit II [K00405]
- CWC33_11840: CcoQ/FixQ family Cbb3-type cytochrome c oxidase assembly chaperone [K00407]
- ccoP (CWC33_11835): cytochrome-c oxidase, cbb3-type subunit III [K00406]
- CWC33_05290: cytochrome ubiquinol oxidase subunit I [K00425; EC 7.1.1.7]
- cydB (CWC33_05285): cytochrome d ubiquinol oxidase subunit II [K00426; EC 7.1.1.7]
- atpA (CWC33_05595): F0F1 ATP synthase subunit alpha [K02111; EC 7.1.2.2, 7.2.2.1]
- atpD (CWC33_05605): F0F1 ATP synthase subunit beta [K02112; EC 7.1.2.2, 7.2.2.1]
- CWC33_05600: F0F1 ATP synthase subunit gamma [K02115]
- CWC33_05590: F0F1 ATP synthase subunit delta [K02113]
- atpC (CWC33_05610): F0F1 ATP synthase subunit epsilon [K02114]
- CWC33_05575: F0F1 ATP synthase subunit A [K02108]
- CWC33_05585: F0F1 ATP synthase subunit B [K02109]
- CWC33_05580: F0F1 ATP synthase subunit C [K02110]
- CWC33_07415: inorganic diphosphatase [K01507; EC 3.6.1.1]

## Modules complete in this genome
- Cytochrome c oxidase, cbb3-type (M00156)
- Succinate dehydrogenase, prokaryotes (M00149)
- Cytochrome bc1 complex respiratory unit (M00151)
- Cytochrome c oxidase, prokaryotes (M00155)
- F-type ATPase, prokaryotes and chloroplasts (M00157)
